Organism: Mastigocoleus testarum BC008. Proteins placed by automatic annotation (unreviewed entries).

Member: preQ1 synthase (EC 1.7.1.13). Genes: queF (BC008_41685, A0A0V7ZLX1)
  7-aminomethyl-7-carbaguanine + 2 NADP(+) = 7-cyano-7-carbaguanine + 2 NADPH + 3 H(+) [RHEA:13409]
Member: tRNA-guanosine(34) preQ1 transglycosylase (EC 2.4.2.29). Genes: tgt (BC008_03545, A0A0V7ZXP3)
  7-aminomethyl-7-carbaguanine + guanosine(34) in tRNA = 7-aminomethyl-7-carbaguanosine(34) in tRNA + guanine [RHEA:24104]
Member: S-adenosylmethionine:tRNA ribosyltransferase-isomerase (EC 2.4.99.17). Genes: queA (BC008_24585, A0A0V7ZNW2)
  7-aminomethyl-7-carbaguanosine(34) in tRNA + S-adenosyl-L-methionine = epoxyqueuosine(34) in tRNA + adenine + L-methionine + 2 H(+) [RHEA:32155]
Member: epoxyqueuosine reductase (EC 1.17.99.6). Genes: queG (BC008_39440, A0A0V7ZFN5)
  epoxyqueuosine(34) in tRNA + AH2 = queuosine(34) in tRNA + A + H2O [RHEA:32159]

Pathway: tRNA-queuosine biosynthesis (trna modification) in Mastigocoleus testarum BC008.
